Pathway: One carbon pool by folate - Bacillus cabrialesii
KEGG pathway bcab00670
Organism: Bacillus cabrialesii (Prokaryotes > Bacteria > Bacilli > Bacillus)
Genes are placed on KEGG's reference pathway by orthology. The organism may not use every step.
Class: Metabolism > Metabolism of cofactors and vitamins

[Betaine biosynthesis, choline => betaine (module M00555, complete in this genome)]
Step 1: Choline => Betaine aldehyde. Choline + NAD+ <=> Betaine aldehyde + NADH + H+ (R08557, EC 1.1.1.1). Catalysed by choline dehydrogenase: gbsB (EFK13_15900). Alternatively: Choline + NADP+ <=> Betaine aldehyde + NADPH + H+ (R08558, EC 1.1.1.1). Catalysed by choline dehydrogenase: gbsB.
Step 2: Betaine aldehyde => Betaine. Betaine aldehyde + NAD+ + H2O <=> Betaine + NADH + 2 H+ (R02565, EC 1.2.1.8). Catalysed by betaine-aldehyde dehydrogenase: betB (EFK13_15905). Alternatively: Betaine aldehyde + NADP+ + H2O <=> Betaine + NADPH + 2 H+ (R02566, EC 1.2.1.8). Catalysed by betaine-aldehyde dehydrogenase: betB.

[C1-unit interconversion, prokaryotes (module M00140, partly present)]
Step 1: Tetrahydrofolate <=> 5,10-Methylenetetrahydrofolate. 5,10-Methylenetetrahydrofolate + Glycine + H2O <=> Tetrahydrofolate + L-Serine (R00945, EC 2.1.2.1). Catalysed by glycine hydroxymethyltransferase: glyA (EFK13_18990).
Step 2: 5,10-Methylenetetrahydrofolate <=> 5,10-Methenyltetrahydrofolate. 5,10-Methylenetetrahydrofolate + NADP+ <=> 5,10-Methenyltetrahydrofolate + NADPH (R01220, EC 1.5.1.5). Catalysed by methylenetetrahydrofolate dehydrogenase (NADP+) / methenyltetrahydrofolate cyclohydrolase: folD (EFK13_12360).
Step 3: 5,10-Methenyltetrahydrofolate <=> 10-Formyltetrahydrofolate. 5,10-Methenyltetrahydrofolate + H2O <=> 10-Formyltetrahydrofolate + H+ (R01655, EC 3.5.4.9). Catalysed by methylenetetrahydrofolate dehydrogenase (NADP+) / methenyltetrahydrofolate cyclohydrolase: folD.
Step 4: 10-Formyltetrahydrofolate <=> Tetrahydrofolate. Reaction R00943. No gene is listed for this step.

[Further reactions]
  L-Cystathionine => L-Cysteine. L-Cystathionine + H2O <=> L-Cysteine + Ammonia + 2-Oxobutanoate (R01001, EC 4.4.1.1). Catalysed by cystathionine gamma-lyase / homocysteine desulfhydrase: EFK13_13835.
  L-Methionine => S-Adenosyl-L-methionine. Orthophosphate + Diphosphate + S-Adenosyl-L-methionine <=> ATP + L-Methionine + H2O (R00177, EC 2.5.1.6). Catalysed by S-adenosylmethionine synthetase: metK (EFK13_15530).
  5-Methyltetrahydrofolate <=> Tetrahydrofolate. 5-Methyltetrahydrofolate + L-Homocysteine <=> Tetrahydrofolate + L-Methionine (R00946, EC 2.1.1.13). Catalysed by methionine synthase / methylenetetrahydrofolate reductase (NADH): EFK13_06190.
  Tetrahydrofolate <=> 5,10-Methylenetetrahydrofolate. [Protein]-S8-aminomethyldihydrolipoyllysine + Tetrahydrofolate <=> Dihydrolipoylprotein + 5,10-Methylenetetrahydrofolate + Ammonia (R04125, EC 2.1.2.10). Catalysed by glycine cleavage system T protein (aminomethyltransferase): gcvT (EFK13_12490).
  5,10-Methylenetetrahydrofolate <=> Dihydrofolate. dUMP + 5,10-Methylenetetrahydrofolate <=> Dihydrofolate + dTMP (R02101, EC 2.1.1.45). Catalysed by thymidylate synthase: EFK13_09745, EFK13_11040.
  Dihydrofolate <=> Tetrahydrofolate. Tetrahydrofolate + NAD+ <=> Dihydrofolate + NADH + H+ (R00936, EC 1.5.1.3). Catalysed by dihydrofolate reductase: dfrA (EFK13_11035).
  Dihydrofolate <=> Tetrahydrofolate. Tetrahydrofolate + NADP+ <=> Dihydrofolate + NADPH + H+ (R00939, EC 1.5.1.3). Catalysed by dihydrofolate reductase: dfrA.
  5,10-Methylenetetrahydrofolate => 5-Methyltetrahydrofolate. 5-Methyltetrahydrofolate + NAD+ <=> 5,10-Methylenetetrahydrofolate + NADH + H+ (R07168, EC 1.5.1.54). Catalysed by methionine synthase / methylenetetrahydrofolate reductase (NADH): EFK13_06190.
  5,10-Methenyltetrahydrofolate => Folinic acid. Folinic acid <=> 5,10-Methenyltetrahydrofolate + H2O (R02300, EC 2.1.2.10). Catalysed by glycine cleavage system T protein (aminomethyltransferase): gcvT.
  Folinic acid => 5,10-Methenyltetrahydrofolate. ATP + Folinic acid + H+ <=> ADP + Orthophosphate + 5,10-Methenyltetrahydrofolate (R02301, EC 6.3.3.2). Catalysed by 5-formyltetrahydrofolate cyclo-ligase: EFK13_12660.
  5,10-Methenyltetrahydrofolate => Tetrahydrofolate. 5'-Phosphoribosylglycinamide + 5,10-Methenyltetrahydrofolate + H2O <=> 5'-Phosphoribosyl-N-formylglycinamide + Tetrahydrofolate (R04326, EC 2.1.2.2). Catalysed by phosphoribosylglycinamide formyltransferase 1: purN (EFK13_03795).
  10-Formyltetrahydrofolate => Tetrahydrofolate. 10-Formyltetrahydrofolate + H2O <=> Formate + Tetrahydrofolate (R00944, EC 3.5.1.10). Catalysed by formyltetrahydrofolate deformylase: purU (EFK13_07325).
  10-Formyltetrahydrofolate <=> Tetrahydrofolate. 10-Formyltetrahydrofolate + 5'-Phosphoribosylglycinamide <=> Tetrahydrofolate + 5'-Phosphoribosyl-N-formylglycinamide (R04325, EC 2.1.2.2). Catalysed by phosphoribosylglycinamide formyltransferase 1: purN.
  10-Formyltetrahydrofolate <=> Tetrahydrofolate. 10-Formyltetrahydrofolate + 1-(5'-Phosphoribosyl)-5-amino-4-imidazolecarboxamide <=> Tetrahydrofolate + 1-(5'-Phosphoribosyl)-5-formamido-4-imidazolecarboxamide (R04560, EC 2.1.2.3). Catalysed by phosphoribosylaminoimidazolecarboxamide formyltransferase / IMP cyclohydrolase: purH (EFK13_03800).
  L-Homocysteine => L-Methionine. S-Methyl-L-methionine + L-Homocysteine <=> 2 L-Methionine (R11063, EC 2.1.1.10). Catalysed by homocysteine S-methyltransferase: mmuM (EFK13_01585).
  Folate => Tetrahydrofolate. Tetrahydrofolate + 2 NAD+ <=> Folate + 2 NADH + 2 H+ (R00937, EC 1.5.1.3). Catalysed by dihydrofolate reductase: dfrA.
  Folate => Tetrahydrofolate. Tetrahydrofolate + 2 NADP+ <=> Folate + 2 NADPH + 2 H+ (R00940, EC 1.5.1.3). Catalysed by dihydrofolate reductase: dfrA.
  Folate <=> Dihydrofolate. Dihydrofolate + NAD+ <=> Folate + NADH + H+ (R02235, EC 1.5.1.3). Catalysed by dihydrofolate reductase: dfrA.
  Folate <=> Dihydrofolate. Dihydrofolate + NADP+ <=> Folate + NADPH + H+ (R02236, EC 1.5.1.3). Catalysed by dihydrofolate reductase: dfrA.

[Other genes on the map]
  gcvPA (EFK13_12485): aminomethyl-transferring glycine dehydrogenase subunit GcvPA [K00282; EC 1.4.4.2]
  gcvPB (EFK13_12480): aminomethyl-transferring glycine dehydrogenase subunit GcvPB [K00283; EC 1.4.4.2]
  acoL (EFK13_04575): acetoin dehydrogenase complex dihydrolipoyl dehydrogenase [K00382; EC 1.8.1.4]
  lpdA (EFK13_08110): dihydrolipoyl dehydrogenase [K00382; EC 1.8.1.4]
  lpdA (EFK13_12225): dihydrolipoyl dehydrogenase [K00382; EC 1.8.1.4]
  gcvH (EFK13_16820): glycine cleavage system protein GcvH [K02437]

[Modules complete in this genome]
  Tetrahydrofolate biosynthesis, GTP => THF (M00126)
  Betaine biosynthesis, choline => betaine (M00555)
  Glycine cleavage system (M00621)
